Lipoic acid metabolism - Flexistipes sinusarabici
KEGG pathway fsi00785
Organism: Flexistipes sinusarabici (Prokaryotes > Bacteria > Deferribacterota > Flexistipes)
Projected from a reference pathway through KEGG orthologs, so not all of it need apply to this organism.
Class: Metabolism > Metabolism of cofactors and vitamins

## Reactions
- Enzyme N6-(dihydrolipoyl)lysine <=> Enzyme N6-(lipoyl)lysine. Enzyme N6-(dihydrolipoyl)lysine + NAD+ <=> Enzyme N6-(lipoyl)lysine + NADH + H+ (R07618, EC 1.8.1.4). Catalysed by dihydrolipoyl dehydrogenase: Flexsi_0936, Flexsi_1469.
- Dihydrolipoylprotein <=> Lipoylprotein. Dihydrolipoylprotein + NAD+ <=> Lipoylprotein + NADH + H+ (R03815, EC 1.8.1.4). Catalysed by dihydrolipoyl dehydrogenase: Flexsi_0936, Flexsi_1469.

## Compounds on the reference map, across all species
CO2; Ammonia; Pyruvate; Acetyl-CoA; 2-Oxoglutarate; Glycine; Thiamin diphosphate; Succinyl-CoA; Tetrahydrofolate; 3-Methyl-2-oxobutanoic acid; 5,10-Methylenetetrahydrofolate; 4-Methyl-2-oxopentanoate; 2-Oxoadipate; Glutaryl-CoA; 2-Methylpropanoyl-CoA; (S)-3-Methyl-2-oxopentanoic acid; [Protein]-S8-aminomethyldihydrolipoyllysine; Octanoyl-CoA; Lipoylprotein; Dihydrolipoate; 3-Methylbutanoyl-CoA; Dihydrolipoylprotein; 2-(alpha-Hydroxyethyl)thiamine diphosphate; 3-Carboxy-1-hydroxypropyl-ThPP; Octanoyl-[acp]; [Dihydrolipoyllysine-residue succinyltransferase] S-glutaryldihydrolipoyllysine; Octanoic acid; Enzyme N6-(lipoyl)lysine; Enzyme N6-(dihydrolipoyl)lysine; 3-Methyl-1-hydroxybutyl-ThPP; [Dihydrolipoyllysine-residue (2-methylpropanoyl)transferase] S-(3-methylbutanoyl)dihydrolipoyllysine; 2-Methyl-1-hydroxypropyl-ThPP; [Dihydrolipoyllysine-residue (2-methylpropanoyl)transferase] S-(2-methylpropanoyl)dihydrolipoyllysine; 2-Methyl-1-hydroxybutyl-ThPP; [Dihydrolipoyllysine-residue (2-methylpropanoyl)transferase] S-(2-methylbutanoyl)dihydrolipoyllysine; (S)-2-Methylbutanoyl-CoA; Lipoyl-AMP; (R)-Lipoate; [Dihydrolipoyllysine-residue succinyltransferase] S-succinyldihydrolipoyllysine; [Dihydrolipoyllysine-residue acetyltransferase] S-acetyldihydrolipoyllysine; [Glycine cleavage system H]-N6-octanoyl-L-lysine; [Lipoyl-carrier protein E2]-N6-octanoyl-L-lysine; Dihydrolipoyl-AMP; 4-Carboxy-1-hydroxybutyryl-ThPP

## Modules complete in this genome
- Pyruvate oxidation, pyruvate => acetyl-CoA (M00307)

## Related pathways
- Citrate cycle (TCA cycle); Fatty acid biosynthesis; Glycine, serine and threonine metabolism; Valine, leucine and isoleucine degradation; Lysine degradation; Pyruvate metabolism
